EMBL GEMs Lishizhenia tianjinensis CGMCC 1 7005: Fatty acid synthesis
Organism: Lishizhenia tianjinensis CGMCC 1 7005
3 reactions and 2 genes.
The model file names no subsystems; reactions are grouped by the subsystem or pathway that their identifiers have in BiGG, VMH, KEGG or MetaCyc, so a group may be only a fragment of its pathway.

- Acetyl-CoA + 23 H+ + 8 Malonyl-CoA + 16 NADPH => 8 CO2 + 9 CoA + 7 H2O + 16 NADP+ + Octadecanoate (n-C18:0) in the cytosol. B-ketoacyl synthetase (octadecanoate) (EC 2.3.1.41), encoded by WP_090247746.1 and WP_090251982.1.
- Acetyl-CoA + 22 H+ + 8 Malonyl-CoA + 15 NADPH => 8 CO2 + 9 CoA + 7 H2O + 15 NADP+ + Octadecenoate (n-C18:1) in the cytosol. B-ketoacyl synthetase (n-C18:1), encoded by WP_090247746.1 and WP_090251982.1.
- Acetyl-CoA + 19 H+ + 7 Malonyl-CoA + 13 NADPH => 7 CO2 + 8 CoA + 6 H2O + Hexadecenoate (n-C16:1) + 13 NADP+ in the cytosol. B-ketoacyl synthetase (n-C16:1), encoded by WP_090247746.1 and WP_090251982.1.

Genes: WP_090247746.1, WP_090251982.1